Glycolysis in Thermacetogenium phaeum DSM 12270

Class: Carbohydrate degradation. Proteins placed by automatic annotation (unreviewed entries).

Sub-pathway: D-glyceraldehyde 3-phosphate and glycerone phosphate from D-glucose
Step 2 of 4: glucose-6-phosphate isomerase (EC 5.3.1.9). Genes: pgi (Tph_c06670, K4LD68)
  alpha-D-glucose 6-phosphate = beta-D-fructose 6-phosphate [RHEA:11816]
Step 3 of 4: 6-phosphofructokinase (EC 2.7.1.11). Genes: pfkA (Tph_c09380, K4LGF9)
  beta-D-fructose 6-phosphate + ATP = beta-D-fructose 1,6-bisphosphate + ADP + H(+) [RHEA:16109]

Sub-pathway: D-glyceraldehyde 3-phosphate from glycerone phosphate
Step 1 of 1: triose-phosphate isomerase (EC 5.3.1.1). Genes: tpiA (Tph_c06760, K4LG12)
  D-glyceraldehyde 3-phosphate = dihydroxyacetone phosphate [RHEA:18585]

Sub-pathway: pyruvate from D-glyceraldehyde 3-phosphate
Step 2 of 5: phosphoglycerate kinase (EC 2.7.2.3). Genes: pgk (Tph_c06750, K4LS41)
  (2R)-3-phosphoglycerate + ATP = (2R)-3-phospho-glyceroyl phosphate + ADP [RHEA:14801]
Step 3 of 5: phosphoglycerate mutase (2,3-diphosphoglycerate-dependent) (EC 5.4.2.11); phosphoglycerate mutase (2,3-diphosphoglycerate-independent) (EC 5.4.2.12). Genes: gpmI (Tph_c06770, K4LD76)
  (2R)-2-phosphoglycerate = (2R)-3-phosphoglycerate [RHEA:15901]
Step 4 of 5: phosphopyruvate hydratase (EC 4.2.1.11). Genes: eno (Tph_c06780, K4LFQ3)
  (2R)-2-phosphoglycerate = phosphoenolpyruvate + H2O [RHEA:10164]
Step 5 of 5: pyruvate kinase (EC 2.7.1.40). Genes: pyk (Tph_c09390, K4LE75)
  pyruvate + ATP = phosphoenolpyruvate + ADP + H(+) [RHEA:18157]
